One subsystem of EMBL GEMs Spongiibacter tropicus DSM 19543, a genome-scale metabolic model of Spongiibacter tropicus DSM 19543: 6 reactions and 7 genes.
The model file names no subsystems; reactions are grouped by the subsystem or pathway that their identifiers have in BiGG, VMH, KEGG or MetaCyc, so a group may be only a fragment of its pathway.

reaction | equation | compartment | EC | gene rule | PMID
Isocitrate lyase | Isocitrate -> Glyoxylate + Succinate | cytosol | 4.1.3.1 | G411_RS0111495 [WP_022959356_1] | -
Malate synthase | Acetyl-CoA + Glyoxylate + H2O -> CoA + H+ + L-Malate | cytosol | 2.3.3.9 | G411_RS0111500 [WP_022959357_1] | -
Malic enzyme (NAD) | L-Malate + NAD+ -> CO2 + NADH + Pyruvate | cytosol | 1.1.1.39 | G411_RS0105815 [WP_022958235_1] or G411_RS0110775 [WP_022959216_1] | -
Inorganic diphosphatase | H2O + Diphosphate -> H+ + 2 Phosphate | cytosol | 3.6.1.1 | ppx [WP_022958546_1] or ppa [WP_022960694_1] | -
Inorganic triphosphatase | H2O + Inorganic triphosphate -> H+ + Phosphate + Diphosphate | cytosol | 3.6.1.25 | ppx [WP_022958546_1] | -
Phosphoenolpyruvate carboxykinase | ATP + Oxaloacetate -> ADP + CO2 + Phosphoenolpyruvate | cytosol | 4.1.1.49 | G411_RS0108395 [WP_022958746_1] | -

Genes: G411_RS0111495, G411_RS0111500, G411_RS0105815, G411_RS0110775, ppx, ppa, G411_RS0108395

Subsystem: Anaplerotic Reactions